Vitamin D-sensitive calcium signaling in depression
Organism: Danio rerio. WikiPathways WP4698.
This pathway was inferred from Homo sapiens pathway WP4698.gpml (WP4698_r142384) with a 87.0% conversion rate.
Classified as: altered calcium/calcium-mediated signaling pathway; neuron; hepatocyte; epidermal cell; mental depression

Depression has been linked to (lack of) sunlight exposure and raised intracellular calcium levels. In this pathway, the role of the vitamin D pathway in calcium signaling in depression is shown. Active 1,25-dihydroxy-vitamin D3 is formed from 7-dehydrocholesterol by multiple conversion steps. It associates with RXR and VDR in the nucleus, which stimulates transcription of VDR target genes, resulting in lower intracellular calcium levels. Less sunlight exposure results in lower 1,25-dihydroxyvitamin D3 levels and therefore higher calcium levels.

Interactions (the order is not curated; it follows the arrows of the diagram):
1. 7-Dehydrocholesterol is converted to Vitamin D3 (catalysed by Sunlight)
2. Vitamin D3 -- Vitamin D3
3. Vitamin D3 is converted to 25(OH)D3 (catalysed by cyp27a1.2)
4. 25(OH)D3 is converted to 1,25-(OH)2D3 (catalysed by cyp27b1)
5. 1,25-(OH)2D3 binds VDR (vdra):1,25-(OH)2D3 complex
6. VDR (vdra):1,25-(OH)2D3 complex leads to VDR (vdra):1,25-(OH)2D3:rxrab complex
7. VDR (vdra):1,25-(OH)2D3:rxrab complex binds VDRE [nucleus]
8. VDRE [nucleus] inhibits (Inflammatory cytokines, tph1b, cacna1c)
9. VDRE [nucleus] stimulates (KDM1B, KDM3A, kdm6ba, kdm1a)
10. VDRE [nucleus] stimulates (tph2, pvalb6, slc8a1b, calb1, nfe2l2a, PMCA)
11. VDRE [nucleus] -> VDR target genes [nucleus] (transcription/translation)
12. Ketamine inhibits GRIN2B (grin2ba):grin2da:grin2ca:grin1b:grin2ab complex
13. GRIN2B (grin2ba):grin2da:grin2ca:grin1b:grin2ab complex leads to Ca²⁺
14. Ca²⁺ leads to mitochondria
15. Ca²⁺ binds calb1:Ca²⁺ complex
16. Ca²⁺ leads to Calcium pump
17. Ca²⁺ -- Depression
18. Calcium pump leads to Ca²⁺ [ER]
19. Ca²⁺ [ER] leads to (FO834850.1, itpr1a, itpr2)
20. (FO834850.1, itpr1a, itpr2) leads to Ca²⁺
21. Glutamate stimulates GRIN2B (grin2ba):grin2da:grin2ca:grin1b:grin2ab complex
22. Glutamate stimulates grm5b
23. grm5b -- PLC
24. Ca²⁺ leads to GRIN2B (grin2ba):grin2da:grin2ca:grin1b:grin2ab complex
25. Ca²⁺ leads to cacna1c
26. cacna1c leads to Ca²⁺
27. Acetylcholine stimulates chrm1a
28. chrm1a -- PLC
29. Na⁺ leads to slc8a1b
30. slc8a1b leads to Ca²⁺
31. slc8a1b leads to Na⁺
32. (kcnq2a, kcnq3) -- PIP2
33. PIP2 is converted to Inositol 1,4,5-trisphosphate + Diacylglycerol (catalysed by PLC)
34. Inositol 1,4,5-trisphosphate stimulates (FO834850.1, itpr1a, itpr2)
35. Ca²⁺ leads to (atp2b4, ATP2B3, atp2b2, atp2b1a)
36. Ca²⁺ leads to slc8a1b
37. (atp2b4, ATP2B3, atp2b2, atp2b1a) leads to Ca²⁺
38. Open leads to K⁺
39. rxrab binds VDR (vdra):1,25-(OH)2D3 complex (PMID 31867158)
40. Li⁺ inhibits Inositol 1,4,5-trisphosphate
41. VDR (vdra) stimulates mitochondria
42. bcl2a inhibits (FO834850.1, itpr1a, itpr2)
43. Superoxide [mitochondria] is converted to H2O2
44. H2O2 stimulates (FO834850.1, itpr1a, itpr2)
45. nfe2l2a [nucleus] leads to nfe2l2a [nucleus]
46. nfe2l2a [nucleus] binds ARE [nucleus]
47. ARE [nucleus] -> Antioxidant genes [nucleus] (transcription/translation)
48. ARE (nfe2l2a) stimulates (ggt1l2.1, g6pd, gsr, GPX, gclc)
49. (ggt1l2.1, g6pd, gsr, GPX, gclc) inhibits H2O2

Genes and proteins (34): ggt1l2.1, rxrab, atp2b4, FO834850.1, g6pd, kdm1b, gsr, chrm1a, gclc, tph2, grin2ba, kdm6ba, grin2da, itpr1a, calb1, atp2b2, pvalb6, grin2ca, tph1b, grin1b, kdm1a, itpr2, atp2b1a, cyp27a1.2, grm5b, grin2ab, kcnq2a, vdra, kcnq3, slc8a1b, bcl2a, cyp27b1, nfe2l2a, cacna1c

Metabolites: Inositol 1,4,5-trisphosphate (HMDB0001498), Ketamine (HMDB0015352), Diacylglycerol (CHEBI:18035), Glutamate (CHEBI:14321), Acetylcholine (CHEBI:15355), PIP2 (CHEBI:18348), H2O2 (CHEBI:16240), Na⁺ (CHEBI:29101), Superoxide (CHEBI:18421), 25(OH)D3 (HMDB0003550), Vitamin D3 (CHEBI:28940), K⁺ (CHEBI:29103), Ca²⁺ (CHEBI:29108), Li⁺ (CHEBI:49713), 7-Dehydrocholesterol (CHEBI:17759), 1,25-(OH)2D3 (HMDB0000876)

Linked pathways: Vitamin D pathway
Diagram labels: Skin; Hepatocyte; Hyperpolarization; Depolarization; M-current; Shut; NMDA receptor; Demethylases; InsP3R; Nucleus; Endoplasmic reticulum; Neuron
Notes on components:
- Inflammatory cytokines: See https://en.wikipedia.org/wiki/Inflammatory_cytokine
- PLC: Assumed to be Phospholipase C
- PMCA: Plasma membrane Ca2+-ATPases (PMCAs)
Literature for components:
- PMCA: PMID 30190470
References:
- Berridge MJ (2017) Vitamin D and Depression: Cellular and Regulatory Mechanisms. Pharmacol Rev. PMID 28202503
- Gong D et al. (2018) Structure of the human plasma membrane Ca(2+)-ATPase 1 in complex with its obligatory subunit neuroplastin. Nat Commun. PMID 30190470
- Xuan Qin et al. (2019) Role of vitamin D receptor in the regulation of CYP3A gene expression Acta Pharmaceutica Sinica B. PMID 31867158